Clusters of the STRING functional association network
Organism: Callithrix jacchus

Mixed, incl. Protein ADP-ribosylation, and Protein de-ADP-ribosylation: ADPRHL2, OARD1, PARP4, MACROD2, PARP3, GZMB, APLF, PARP16, MVP, APTX, TEP1, PARP2, LOC100399369, BCCIP, PARP6, CHFR, MACROD1, PARP1, PARG, MYCT1
Mixed, incl. Protein auto-ADP-ribosylation, and Protein de-ADP-ribosylation: ADPRHL2, OARD1, PARP3, GZMB, APLF, PARP16, APTX, PARP2, LOC100399369, PARP6, CHFR, MACROD1, PARP1, PARG
Mixed, incl. WGR domain, and poly-ADP-D-ribose binding: PARP3, GZMB, PARP2, LOC100399369, PARP6, MACROD1, PARP1, PARG
Mixed, incl. TROVE domain, and Peptidyl-glutamate ADP-deribosylation: PARP4, MACROD2, MVP, TEP1, BCCIP, MYCT1
Mixed, incl. Domain of unknown function DUF4195, and CLASP N-terminal domain: FAIM, TOGARAM2, PARP12, CCDC184, ZNF280D, ZNF184, OBI1
Mixed, incl. Phosphate bond hydrolysis by NUDT proteins, and C1q domain: TMEM222, F6REP8_CALJA, SOCS6, NUDT16L1, MTFP1, C1QTNF6
Intermediate filament, and Postsynaptic Golgi apparatus: EPCAM, KRT19, F7ILV2_CALJA, LOC100387330, F7EQT0_CALJA, KRT25, KRT27, KRT28, KRT40, F7HQY5_CALJA, KRT83, KRT74, KRT18, OR4F6, OR4D11, F6WZZ8_CALJA, KRT26, F7HIN9_CALJA, KRT32, ENSCJAP00000052613, ENSCJAP00000055485, ENSCJAP00000055655, ENSCJAP00000056393, ENSCJAP00000056765, ENSCJAP00000058327, ENSCJAP00000063138, ENSCJAP00000064685, KRT8, LOC100389448, ENSCJAP00000068005, ENSCJAP00000068733, ENSCJAP00000069590, ENSCJAP00000069634, ENSCJAP00000069913, ENSCJAP00000071910, BTNL10, ENSCJAP00000072554, ENSCJAP00000072607, ENSCJAP00000073126, ENSCJAP00000073831, KRT33A, LOC100394936, ENSCJAP00000074714, ENSCJAP00000075350, ENSCJAP00000075725, ENSCJAP00000076234, ENSCJAP00000076384, ENSCJAP00000078279, ENSCJAP00000078350, ENSCJAP00000078497, ENSCJAP00000078872, ENSCJAP00000078909, GLB1L2
Intermediate filament: EPCAM, KRT19, F7EQT0_CALJA, KRT25, KRT27, KRT28, KRT40, KRT74, KRT18, OR4F6, OR4D11, F6WZZ8_CALJA, KRT26, F7HIN9_CALJA, KRT32, ENSCJAP00000052613, ENSCJAP00000055485, ENSCJAP00000055655, ENSCJAP00000056393, ENSCJAP00000056765, ENSCJAP00000058327, ENSCJAP00000063138, ENSCJAP00000064685, KRT8, LOC100389448, ENSCJAP00000068005, ENSCJAP00000068733, ENSCJAP00000069590, ENSCJAP00000069634, ENSCJAP00000069913, ENSCJAP00000071910, ENSCJAP00000072554, ENSCJAP00000072607, ENSCJAP00000073126, LOC100394936, ENSCJAP00000074714, ENSCJAP00000075725, ENSCJAP00000076234, ENSCJAP00000076384, ENSCJAP00000078279, ENSCJAP00000078872, ENSCJAP00000078909, GLB1L2
Structural constituent of skin epidermis, and Terminal web: EPCAM, KRT19, F7EQT0_CALJA, KRT18, F6WZZ8_CALJA, F7HIN9_CALJA, ENSCJAP00000052613, ENSCJAP00000055485, ENSCJAP00000055655, ENSCJAP00000056765, ENSCJAP00000058327, ENSCJAP00000063138, ENSCJAP00000064685, KRT8, LOC100389448, ENSCJAP00000068005, ENSCJAP00000068733, ENSCJAP00000069590, ENSCJAP00000069634, ENSCJAP00000069913, ENSCJAP00000071910, ENSCJAP00000072554, ENSCJAP00000072607, ENSCJAP00000073126, LOC100394936, ENSCJAP00000074714, ENSCJAP00000075725, ENSCJAP00000076234, ENSCJAP00000076384, ENSCJAP00000078279, ENSCJAP00000078872, GLB1L2
Structural constituent of skin epidermis, and Golgi to plasma membrane CFTR protein transport: F7EQT0_CALJA, KRT18, F7HIN9_CALJA, ENSCJAP00000052613, ENSCJAP00000055655, ENSCJAP00000056765, ENSCJAP00000058327, ENSCJAP00000063138, ENSCJAP00000064685, KRT8, LOC100389448, ENSCJAP00000068005, ENSCJAP00000068733, ENSCJAP00000069634, ENSCJAP00000069913, ENSCJAP00000071910, ENSCJAP00000072607, ENSCJAP00000073126, LOC100394936, ENSCJAP00000074714, ENSCJAP00000075725, ENSCJAP00000076234, ENSCJAP00000076384, ENSCJAP00000078279, ENSCJAP00000078872
Keratin type II head, and Golgi to plasma membrane CFTR protein transport: KRT18, F7HIN9_CALJA, ENSCJAP00000055655, ENSCJAP00000058327, ENSCJAP00000063138, KRT8, LOC100389448, ENSCJAP00000068005, ENSCJAP00000068733, ENSCJAP00000069634, ENSCJAP00000069913, ENSCJAP00000071910, ENSCJAP00000072607, ENSCJAP00000073126, ENSCJAP00000074714, ENSCJAP00000075725, ENSCJAP00000076234, ENSCJAP00000076384, ENSCJAP00000078279, ENSCJAP00000078872
Keratin type II head, and Golgi to plasma membrane CFTR protein transport: KRT18, F7HIN9_CALJA, ENSCJAP00000055655, ENSCJAP00000058327, ENSCJAP00000063138, KRT8, ENSCJAP00000068733, ENSCJAP00000069634, ENSCJAP00000069913, ENSCJAP00000073126, ENSCJAP00000074714, ENSCJAP00000076234, ENSCJAP00000076384, ENSCJAP00000078279, ENSCJAP00000078872
